Pathway: Naphthalene degradation - Mediterraneibacter flintii 13CB18C
KEGG pathway mfln00626
Organism: Mediterraneibacter flintii 13CB18C
The steps and any description are KEGG's general ones. This genome's genes are matched to them by orthology.
Only part of this genome's gene assignments is listed here.
Class: Metabolism > Xenobiotics biodegradation and metabolism

Reactions:
* 1-Hydroxymethylnaphthalene => 1-Naphthaldehyde. 1-Hydroxymethylnaphthalene + NAD+ <=> 1-Naphthaldehyde + NADH + H+ (R06917, EC 1.1.1.1). Catalysed by acetaldehyde dehydrogenase / alcohol dehydrogenase: adhE (Meflin_10230).
* (2-Naphthyl)methanol => 2-Naphthaldehyde. (2-Naphthyl)methanol + NAD+ <=> 2-Naphthaldehyde + NADH + H+ (R06927, EC 1.1.1.1). Catalysed by acetaldehyde dehydrogenase / alcohol dehydrogenase: adhE.
